One subsystem of EMBL GEMs Campylobacter insulaenigrae NCTC 12927, a genome-scale metabolic model of Campylobacter insulaenigrae NCTC 12927: 29 reactions and 10 genes.
The model file names no subsystems; reactions are grouped by the subsystem or pathway that their identifiers have in BiGG, VMH, KEGG or MetaCyc, so a group may be only a fragment of its pathway.

- Tetradecenoyl-CoA (n-C14:1CoA) <=> Trans-Tetradec-2-enoyl-CoA in the cytosol. 3-cis-2-trans-enoyl-CoA isomerase (EC 5.3.3.8), encoded by WP_039651184.1.
- (S)-3-Hydroxytetradecanoyl-CoA <=> H2O + Trans-Tetradec-2-enoyl-CoA in the cytosol. 3-hydroxyacyl-CoA dehydratase (3-hydroxytetradecanoyl-CoA) (EC 4.2.1.74), no gene assigned.
- Hexadecenoyl-CoA (n-C16:1CoA) <=> Trans-Hexadec-2-enoyl-CoA in the cytosol. 3-cis-2-trans-enoyl-CoA isomerase (EC 5.3.3.8), encoded by WP_039651184.1.
- Flavin adenine dinucleotide oxidized + Palmitoyl-CoA (n-C16:0CoA) <=> Flavin adenine dinucleotide reduced + Trans-Hexadec-2-enoyl-CoA in the cytosol. Acyl-CoA dehydrogenase (hexadecanoyl-CoA) (EC 1.3.99.3), no gene assigned.
- Octadecenoyl-CoA (n-C18:1CoA) <=> Trans-Octadec-2-enoyl-CoA in the cytosol. 3-cis-2-trans-enoyl-CoA isomerase (EC 5.3.3.8), encoded by WP_039651184.1.
- (S)-3-Hydroxyoctadecanoyl-CoA <=> H2O + Trans-Octadec-2-enoyl-CoA in the cytosol. 3-hydroxyacyl-CoA dehydratase (3-hydroxyoctadecanoyl-CoA) (EC 4.2.1.134), no gene assigned.
- (S)-3-Hydroxyoctadecanoyl-CoA + Nicotinamide adenine dinucleotide => 3-Oxooctadecanoyl-CoA + H+ + Nicotinamide adenine dinucleotide - reduced in the cytosol. 3-hydroxyacyl-CoA dehydrogenase (3-oxooctadecanoyl-CoA) (EC 1.1.1.35), encoded by WP_039651184.1.
- 3-Oxooctadecanoyl-CoA + Coenzyme A <=> Acetyl-CoA + Palmitoyl-CoA (n-C16:0CoA) in the cytosol. Acetyl-CoA acyltransferase (hexadecanoyl-CoA), (r), no gene assigned.
- Acetyl-CoA + ATP + Bicarbonate => ADP + H+ + Malonyl-CoA + Phosphate in the cytosol. Acetyl-CoA carboxylase (EC 6.4.1.2), encoded by accD [WP_039649103_1] and CINS_RS01395 [WP_039649207_1] and CINS_RS06260 [WP_039650794_1] and accB [WP_039650796_1].
- Acyl carrier protein + Malonyl-CoA <=> Coenzyme A + Malonyl-[acyl-carrier protein] in the cytosol. Malonyl-CoA-ACP transacylase (EC 2.3.1.86), encoded by fabD [WP_039649085_1].
- Acetoacetyl-ACP + 14 H+ + 4 Malonyl-[acyl-carrier protein] + 10 Nicotinamide adenine dinucleotide phosphate - reduced => 4 Acyl carrier protein + 4 CO2 + Dodecanoyl-ACP (n-C12:0ACP) + 5 H2O + 10 Nicotinamide adenine dinucleotide phosphate in the cytosol. Fatty acid biosynthesis (n-C12:0), no gene assigned.
- Acyl carrier protein + Acetyl-CoA <=> Acetyl-ACP + Coenzyme A in the cytosol. Acetyl-CoA ACP transacylase (EC 2.3.1.86), encoded by CINS_RS06310 [WP_039650812_1] or CINS_RS06420 [WP_039650853_1] or (acpP [WP_039649204_1] and CINS_RS06310 [WP_039650812_1]).
- Acetyl-ACP + H+ + Malonyl-[acyl-carrier protein] => Acyl carrier protein + Acetoacetyl-ACP + CO2 in the cytosol. Beta-ketoacyl-ACP synthase (EC 2.3.1.86), encoded by CINS_RS01390 [WP_039649205_1] or CINS_RS06310 [WP_039650812_1].
- Acetyl-CoA + H+ + Malonyl-[acyl-carrier protein] => Acetoacetyl-ACP + CO2 + Coenzyme A in the cytosol. Beta-ketoacyl-ACP synthase (2) (EC 2.3.1.180), encoded by CINS_RS06310 [WP_039650812_1] or CINS_RS06420 [WP_039650853_1].
- H+ + Malonyl-[acyl-carrier protein] => Acetyl-ACP + CO2 in the cytosol. Malonyl-ACP decarboxylase (EC 4.1.1.87), encoded by CINS_RS06310 [WP_039650812_1].
- Acetoacetyl-CoA + H+ + Nicotinamide adenine dinucleotide - reduced <=> (S)-3-Hydroxybutanoyl-CoA + Nicotinamide adenine dinucleotide in the cytosol. 3-hydroxyacyl-CoA dehydrogenase (acetoacetyl-CoA) (EC 1.1.1.35), no gene assigned.
- (S)-3-Hydroxybutanoyl-CoA + Nicotinamide adenine dinucleotide => Acetoacetyl-CoA + H+ + Nicotinamide adenine dinucleotide - reduced in the cytosol. 3-hydroxyacyl-CoA dehydrogenase (acetoacetyl-CoA) (EC 1.1.1.35), encoded by WP_039651184.1.
- 3-Oxohexanoyl-CoA + H+ + Nicotinamide adenine dinucleotide - reduced <=> (S)-3-Hydroxyhexanoyl-CoA + Nicotinamide adenine dinucleotide in the cytosol. 3-hydroxyacyl-CoA dehydrogenase (3-oxohexanoyl-CoA) (EC 1.1.1.35), no gene assigned.
- (S)-3-Hydroxyhexanoyl-CoA + Nicotinamide adenine dinucleotide => 3-Oxohexanoyl-CoA + H+ + Nicotinamide adenine dinucleotide - reduced in the cytosol. 3-hydroxyacyl-CoA dehydrogenase (3-oxohexanoyl-CoA) (EC 1.1.1.35), encoded by WP_039651184.1.
- 3-Oxooctanoyl-CoA + H+ + Nicotinamide adenine dinucleotide - reduced <=> (S)-3-Hydroxyoctanoyl-CoA + Nicotinamide adenine dinucleotide in the cytosol. 3-hydroxyacyl-CoA dehydrogenase (3-oxooctanoyl-CoA) (EC 1.1.1.35), no gene assigned.
- (S)-3-Hydroxyoctanoyl-CoA + Nicotinamide adenine dinucleotide => 3-Oxooctanoyl-CoA + H+ + Nicotinamide adenine dinucleotide - reduced in the cytosol. 3-hydroxyacyl-CoA dehydrogenase (3-oxooctanoyl-CoA) (EC 1.1.1.35), encoded by WP_039651184.1.
- 3-Oxodecanoyl-CoA + H+ + Nicotinamide adenine dinucleotide - reduced <=> (S)-3-Hydroxydecanoyl-CoA + Nicotinamide adenine dinucleotide in the cytosol. 3-hydroxyacyl-CoA dehydrogenase (3-oxodecanoyl-CoA) (EC 1.1.1.35), no gene assigned.
- (S)-3-Hydroxydecanoyl-CoA + Nicotinamide adenine dinucleotide => 3-Oxodecanoyl-CoA + H+ + Nicotinamide adenine dinucleotide - reduced in the cytosol. 3-hydroxyacyl-CoA dehydrogenase (3-oxodecanoyl-CoA) (EC 1.1.1.35), encoded by WP_039651184.1.
- 3-Oxododecanoyl-CoA + H+ + Nicotinamide adenine dinucleotide - reduced <=> (S)-3-Hydroxydodecanoyl-CoA + Nicotinamide adenine dinucleotide in the cytosol. 3-hydroxyacyl-CoA dehydrogenase (3-oxododecanoyl-CoA) (EC 1.1.1.35), no gene assigned.
- (S)-3-Hydroxydodecanoyl-CoA + Nicotinamide adenine dinucleotide => 3-Oxododecanoyl-CoA + H+ + Nicotinamide adenine dinucleotide - reduced in the cytosol. 3-hydroxyacyl-CoA dehydrogenase (3-oxododecanoyl-CoA) (EC 1.1.1.35), encoded by WP_039651184.1.
- 3-Oxotetradecanoyl-CoA + H+ + Nicotinamide adenine dinucleotide - reduced <=> (S)-3-Hydroxytetradecanoyl-CoA + Nicotinamide adenine dinucleotide in the cytosol. 3-hydroxyacyl-CoA dehydrogenase (3-oxotetradecanoyl-CoA) (EC 1.1.1.35), no gene assigned.
- (S)-3-Hydroxytetradecanoyl-CoA + Nicotinamide adenine dinucleotide => 3-Oxotetradecanoyl-CoA + H+ + Nicotinamide adenine dinucleotide - reduced in the cytosol. 3-hydroxyacyl-CoA dehydrogenase (3-oxotetradecanoyl-CoA) (EC 1.1.1.35), encoded by WP_039651184.1.
- 3-Oxohexadecanoyl-CoA + H+ + Nicotinamide adenine dinucleotide - reduced <=> (S)-3-Hydroxyhexadecanoyl-CoA + Nicotinamide adenine dinucleotide in the cytosol. 3-hydroxyacyl-CoA dehydrogenase (3-oxohexadecanoyl-CoA) (EC 1.1.1.35), no gene assigned.
- (S)-3-Hydroxyhexadecanoyl-CoA + Nicotinamide adenine dinucleotide => 3-Oxohexadecanoyl-CoA + H+ + Nicotinamide adenine dinucleotide - reduced in the cytosol. 3-hydroxyacyl-CoA dehydrogenase (3-oxohexadecanoyl-CoA) (EC 1.1.1.35), encoded by WP_039651184.1.

Genes: accD, CINS_RS01395, CINS_RS06260, accB, CINS_RS06310, CINS_RS06420, acpP, WP_039651184.1, CINS_RS01390, fabD

Subsystem: Membrane Lipid Metabolism